A KEGG organism pathway
Organism: Celeribacter marinus (Prokaryotes > Bacteria > Alphaproteobacteria > Celeribacter)
Genes are placed on KEGG's reference pathway by orthology. The organism may not use every step.

Reaction sequence 1
1) D-Glucose 1-phosphate => dTDP-glucose. dTTP + D-Glucose 1-phosphate <=> Diphosphate + dTDP-glucose (R02328, EC 2.7.7.24). Catalysed by glucose-1-phosphate thymidylyltransferase: IMCC12053_1029.
2) dTDP-glucose => dTDP-4-oxo-6-deoxy-D-glucose. dTDP-glucose <=> dTDP-4-oxo-6-deoxy-D-glucose + H2O (R06513, EC 4.2.1.46). Catalysed by dTDP-glucose 4,6-dehydratase: IMCC12053_1031.
3) dTDP-4-oxo-6-deoxy-D-glucose <=> dTDP-4-dehydro-beta-L-rhamnose (R06514, EC 5.1.3.13). Catalysed by dTDP-4-dehydrorhamnose 3,5-epimerase: IMCC12053_1032.
4) dTDP-4-dehydro-beta-L-rhamnose => dTDP-L-rhamnose. dTDP-L-rhamnose + NADP+ <=> dTDP-4-dehydro-beta-L-rhamnose + NADPH + H+ (R02777, EC 1.1.1.133). Catalysed by dTDP-4-dehydrorhamnose reductase: IMCC12053_1030.

Further reactions
  D-Glucose 1-phosphate <=> D-Glucose 6-phosphate (R08639, EC 5.4.2.2). Catalysed by phosphoglucomutase: IMCC12053_1747.
  1D-myo-Inositol 3-phosphate => myo-Inositol. 1D-myo-Inositol 3-phosphate + H2O <=> myo-Inositol + Orthophosphate (R01187, EC 3.1.3.25). Catalysed by myo-inositol-1(or 4)-monophosphatase: IMCC12053_1897, IMCC12053_2552.
  myo-Inositol => 2,4,6/3,5-Pentahydroxycyclohexanone. myo-Inositol + NAD+ <=> 2,4,6/3,5-Pentahydroxycyclohexanone + NADH + H+ (R01183, EC 1.1.1.18). Catalysed by myo-inositol 2-dehydrogenase / D-chiro-inositol 1-dehydrogenase: IMCC12053_193, IMCC12053_2613, IMCC12053_2621.
  D-Glucose => D-Glucose 6-phosphate. ATP + D-Glucose <=> ADP + D-Glucose 6-phosphate (R00299, EC 2.7.1.2). Catalysed by glucokinase: IMCC12053_657.

Name of this pathway: Streptomycin biosynthesis - Celeribacter marinus
KEGG pathway cmar00521
Class: Metabolism > Biosynthesis of other secondary metabolites

Modules complete in this genome
  dTDP-L-Rha biosynthesis, Glc-1P => dTDP-L-Rha (M00793)
